DUMP biosynthesis in Cucumis melo

Class: Pyrimidine metabolism. Proteins placed by automatic annotation (unreviewed entries).

Sub-pathway: dUMP from dCTP (dUTP route)
Step 2 of 2: dUTP diphosphatase (EC 3.6.1.23). Genes: LOC103487963 (A0A1S3BBU3)
  dUTP + H2O = dUMP + diphosphate + H(+) [RHEA:10248]
